Organism: Belnapia rosea. Proteins placed by automatic annotation (unreviewed entries).

Other members. Genes: lspA (SAMN04487779_1003146, A0A1G6QSS4), lspA (SAMN04487779_101549, A0A1G6YY51)

Pathway: lipoprotein biosynthesis (signal peptide cleavage) (protein modification) in Belnapia rosea.
